EMBL GEMs Asticcacaulis benevestitus DSM 16100 ATCC BAA 896: Nucleotide Salvage Pathway
Organism: Asticcacaulis benevestitus DSM 16100 ATCC BAA 896
66 reactions and 45 genes.
The model file names no subsystems; reactions are grouped by the subsystem or pathway that their identifiers have in BiGG, VMH, KEGG or MetaCyc, so a group may be only a fragment of its pathway.

1. Adenosine deaminase, EC 3.5.4.4
   Adenosine + H+ + H2O → Inosine + Ammonium  (cytosol)
   Genes: WP_018081162.1 or WP_018081582.1

2. Insosine kinase, EC 2.7.1.73
   ATP + Inosine → ADP + H+ + IMP  (cytosol)

3. Adenylate kinase, EC 2.7.4.3
   AMP + ATP ⇌ 2 ADP  (cytosol)
   Genes: WP_018083956.1

4. Adentylate kinase (GTP), EC 2.7.4.4
   AMP + GTP ⇌ ADP + GDP  (cytosol)
   Genes: WP_018083956.1

5. Adenylate cyclase, EC 4.6.1.1
   ATP → CAMP + Diphosphate  (cytosol)

6. 3',5'-cyclic-nucleotide phosphodiesterase, EC 3.1.4.53
   CAMP + H2O → AMP + H+  (cytosol)
   Genes: WP_018081080.1 or WP_018083166.1

7. Adenosine kinase, EC 2.7.1.74
   Adenosine + ATP → ADP + AMP + H+  (cytosol)
   Genes: WP_018083956.1

8. ADPribose diphosphatase, EC 3.6.1.13
   ADPribose + H2O → AMP + 2 H+ + Alpha-D-Ribose 5-phosphate  (cytosol)
   Genes: WP_018079826.1 or WP_018081071.1 or WP_018081222.1 or WP_051081105.1 or WP_081606853.1

9. AMP nucleosidase, EC 3.2.2.4
   AMP + H2O → Adenine + Alpha-D-Ribose 5-phosphate  (cytosol)
   Genes: WP_018081735.1

10. Adenine deaminase, EC 3.5.4.2
   Adenine + H+ + H2O → Hypoxanthine + Ammonium  (cytosol)
   Genes: WP_018082226.1

11. Hypoxanthine phosphoribosyltransferase (Hypoxanthine), EC 2.4.2.8
   Hypoxanthine + 5-Phospho-alpha-D-ribose 1-diphosphate → IMP + Diphosphate  (cytosol)
   Genes: WP_018081701.1

12. Purine-nucleoside phosphorylase (Deoxyinosine), EC 2.4.2.4
   Deoxyinosine + Phosphate ⇌ 2-Deoxy-D-ribose 1-phosphate + Hypoxanthine  (cytosol)

13. Deoxyuridine phosphorylase, EC 2.4.2.4
   Deoxyuridine + Phosphate ⇌ 2-Deoxy-D-ribose 1-phosphate + Uracil  (cytosol)

14. ATP amine hydrolysis (spontaneous), EC 3.5.4.18
   ATP + H+ + H2O → ITP + Ammonium  (cytosol)
   Genes: none (spontaneous)

15. Adentylate kinase (ITP)
   AMP + ITP ⇌ ADP + IDP  (cytosol)
   Genes: WP_018083956.1

16. Nucleoside-triphosphatase (ITP), EC 3.6.1.5
   H2O + ITP → H+ + IDP + Phosphate  (cytosol)
   Genes: WP_031220416.1

17. Nucleoside triphosphate pyrophosphorylase (itp), EC 3.6.1.8
   H2O + ITP → H+ + IMP + Diphosphate  (cytosol)
   Genes: WP_018082924.1 or WP_081606824.1

18. Cytosine deaminase, EC 3.5.4.1
   Cytosine + H+ + H2O → Ammonium + Uracil  (cytosol)
   Genes: WP_018081540.1

19. Cytidylate kinase (CMP), EC 2.7.4.25
   ATP + CMP ⇌ ADP + CDP  (cytosol)
   Genes: WP_018080636.1

20. Nucleoside-diphosphate kinase (ATP:CDP), EC 2.7.4.6
   ATP + CDP ⇌ ADP + CTP  (cytosol)
   Genes: WP_018080046.1

21. Nucleoside-triphosphatase (CTP), EC 3.6.1.5
   CTP + H2O → CDP + H+ + Phosphate  (cytosol)
   Genes: WP_031220416.1 or WP_081606824.1

22. Ribonucleoside-diphosphate reductase (CDP), EC 1.17.4.1
   CDP + Reduced thioredoxin → DCDP + H2O + Oxidized thioredoxin  (cytosol)
   Genes: WP_018080668.1

23. Cytidylate kinase (dCMP), EC 2.7.4.25
   ATP + DCMP ⇌ ADP + DCDP  (cytosol)
   Genes: WP_018080636.1

24. Nucleoside-diphosphate kinase (ATP:dCDP), EC 2.7.4.6
   ATP + DCDP ⇌ ADP + DCTP  (cytosol)
   Genes: WP_018080046.1

25. DCTP deaminase, EC 3.5.4.13
   DCTP + H+ + H2O → DUTP + Ammonium  (cytosol)
   Genes: WP_018081602.1

26. DUTP diphosphatase, EC 3.6.1.23
   DUTP + H2O → DUMP + H+ + Diphosphate  (cytosol)
   Genes: WP_018080591.1 or WP_081606824.1

27. Thymidylate synthase, EC 2.1.1.45
   DUMP + 5,10-Methylenetetrahydrofolate → 7,8-Dihydrofolate + DTMP  (cytosol)
   Genes: WP_018083084.1

28. DTMP kinase, EC 2.7.4.9
   ATP + DTMP ⇌ ADP + DTDP  (cytosol)
   Genes: WP_018080156.1

29. Nucleoside-diphosphate kinase (ATP:dTDP), EC 2.7.4.6
   ATP + DTDP ⇌ ADP + DTTP  (cytosol)
   Genes: WP_018080046.1

30. Nucleoside triphosphate pyrophosphorylase (dttp), EC 3.6.1.19
   DTTP + H2O → DTMP + H+ + Diphosphate  (cytosol)
   Genes: WP_018080163.1

31. Nucleoside-diphosphate kinase (ATP:dUDP), EC 2.7.4.6
   ATP + DUDP ⇌ ADP + DUTP  (cytosol)
   Genes: WP_018080046.1

32. Nucleoside triphosphate pyrophosphorylase (dctp), EC 3.6.1.65
   DCTP + H2O → DCMP + H+ + Diphosphate  (cytosol)
   Genes: WP_018080163.1 or WP_018081687.1

33. Nucleoside triphosphate pyrophosphorylase (ctp), EC 3.6.1.8
   CTP + H2O → CMP + H+ + Diphosphate  (cytosol)
   Genes: WP_018080163.1 or WP_018081687.1

34. Ribonucleoside triphosphate reductase  CTP, EC 1.17.4.2
   CTP + Reduced thioredoxin → DCTP + H2O + Oxidized thioredoxin  (cytosol)
   Genes: WP_018080540.1 or WP_018083875.1

35. Deoxyadenosine deaminase, EC 3.5.4.4
   Deoxyadenosine + H+ + H2O → Deoxyinosine + Ammonium  (cytosol)
   Genes: WP_018081162.1 or WP_018081582.1

36. Diguanylate cyclase
   2 GTP → 2 Diphosphate + Cyclic diguanosine monophosphate  (cytosol)
   Genes: WP_018079810.1 or WP_018079928.1 or WP_018080092.1 or WP_018080171.1 or WP_018081014.1 or WP_018081080.1 or WP_018081264.1 or WP_018081890.1 or WP_018082886.1 or WP_081606783.1

37. Deoxyuridine kinase (ATP:Deoxyuridine), EC 2.7.1.21
   ATP + Deoxyuridine → ADP + DUMP + H+  (cytosol)

38. GTP amine hydrolysis (spontaneous)
   GTP + H+ + H2O → Ammonium + XTP  (cytosol)
   Genes: none (spontaneous)

39. Nucleoside triphosphate pyrophosphorylase (xtp), EC 3.6.1.66
   H2O + XTP → H+ + Diphosphate + Xanthosine 5'-phosphate  (cytosol)
   Genes: WP_018082924.1 or WP_081606824.1

40. Guanine phosphoribosyltransferase, EC 2.4.2.8
   Guanine + 5-Phospho-alpha-D-ribose 1-diphosphate → GMP + Diphosphate  (cytosol)
   Genes: WP_018081701.1

41. Guanylate kinase (GMP:ATP), EC 2.7.4.8
   ATP + GMP ⇌ ADP + GDP  (cytosol)
   Genes: WP_018080033.1

42. Linear diguanylate phosphodiesterase
   H2O + 5-Phosphoguanylyl(3->5)guanosine → 2 GMP + H+  (cytosol)

43. Nucleoside-diphosphate kinase (ATP:GDP), EC 2.7.4.6
   ATP + GDP ⇌ ADP + GTP  (cytosol)
   Genes: WP_018080046.1

44. Nucleoside-diphosphate kinase (ATP:UDP), EC 2.7.4.6
   ATP + UDP ⇌ ADP + UTP  (cytosol)
   Genes: WP_018080046.1

45. Nucleoside triphosphate pyrophosphorylase (utp), EC 3.6.1.8
   H2O + UTP → H+ + Diphosphate + UMP  (cytosol)
   Genes: WP_018080163.1 or WP_081606824.1

46. 5'-nucleotidase (UMP), EC 3.1.3.5
   H2O + UMP → Phosphate + Uridine  (cytosol)
   Genes: WP_018080789.1

47. UMP kinase, EC 2.7.4.4
   ATP + UMP ⇌ ADP + UDP  (cytosol)
   Genes: WP_018080226.1 or WP_018080636.1

48. Ribonucleoside triphosphate reductase  UTP, EC 1.17.4.2
   Reduced thioredoxin + UTP → DUTP + H2O + Oxidized thioredoxin  (cytosol)
   Genes: WP_018080540.1 or WP_018083875.1

49. Nicotinate-nucleotide adenylyltransferase, EC 2.7.7.18
   ATP + H+ + Nicotinate D-ribonucleotide ⇌ Deamino-NAD+ + Diphosphate  (cytosol)
   Genes: WP_018080510.1 or WP_081606902.1

50. 5'-nucleotidase (CMP), EC 3.1.3.91
   CMP + H2O → Cytidine + Phosphate  (cytosol)
   Genes: WP_018080789.1

51. Nucleoside-triphosphatase (GTP), EC 3.6.5.6
   GTP + H2O → GDP + H+ + Phosphate  (cytosol)
   Genes: WP_031220416.1 or WP_081606824.1

52. Nucleoside triphosphate pyrophosphorylase (gtp), EC 3.6.1.8
   GTP + H2O → GMP + H+ + Diphosphate  (cytosol)
   Genes: WP_018080163.1 or WP_018081687.1 or WP_018083519.1 or WP_081606824.1

53. Nucleoside triphosphate pyrophosphorylase (atp), EC 3.6.1.8
   ATP + H2O → AMP + H+ + Diphosphate  (cytosol)
   Genes: WP_018080163.1

54. Ribonucleoside-diphosphate reductase (ADP), EC 1.17.4.1
   ADP + Reduced thioredoxin → DADP + H2O + Oxidized thioredoxin  (cytosol)
   Genes: WP_018080668.1

55. Deoxyadenylate kinase, EC 2.7.4.3
   ATP + DAMP ⇌ ADP + DADP  (cytosol)
   Genes: WP_018083956.1 or WP_026172792.1

56. Nucleoside-diphosphate kinase (ATP:dADP), EC 2.7.4.6
   ATP + DADP ⇌ ADP + DATP  (cytosol)
   Genes: WP_018080046.1

57. Nucleoside triphosphate pyrophosphorylase (datp), EC 3.6.1.19
   DATP + H2O → DAMP + H+ + Diphosphate  (cytosol)
   Genes: WP_018080163.1

58. Ribonucleoside-diphosphate reductase (GDP), EC 1.17.4.1
   GDP + Reduced thioredoxin → DGDP + H2O + Oxidized thioredoxin  (cytosol)
   Genes: WP_018080668.1

59. Deoxyguanylate kinase (dGMP:ATP), EC 2.7.4.8
   ATP + DGMP ⇌ ADP + DGDP  (cytosol)
   Genes: WP_018080033.1

60. Nucleoside-diphosphate kinase (ATP:dGDP), EC 2.7.4.6
   ATP + DGDP ⇌ ADP + DGTP  (cytosol)
   Genes: WP_018080046.1

61. Nucleoside triphosphate pyrophosphorylase (dgtp), EC 3.6.1.19
   DGTP + H2O → DGMP + H+ + Diphosphate  (cytosol)
   Genes: WP_018080163.1 or WP_018081687.1 or WP_018083519.1 or WP_081606824.1

62. Nucleoside triphosphate tripolyhydrolase, EC 3.1.5.1
   DGTP + H2O → Deoxyguanosine + Inorganic triphosphate  (cytosol)
   Genes: WP_018081891.1

63. Ribonucleoside-diphosphate reductase (UDP), EC 1.17.4.1
   Reduced thioredoxin + UDP → DUDP + H2O + Oxidized thioredoxin  (cytosol)
   Genes: WP_018080668.1

64. Ribonucleoside triphosphate reductase  ATP, EC 1.17.4.2
   ATP + Reduced thioredoxin → DATP + H2O + Oxidized thioredoxin  (cytosol)
   Genes: WP_018080540.1 or WP_018083875.1

65. Ribonucleoside triphosphate reductase  GTP, EC 1.17.4.2
   GTP + Reduced thioredoxin → DGTP + H2O + Oxidized thioredoxin  (cytosol)
   Genes: WP_018080540.1 or WP_018083875.1

66. Thymidine kinase (ATP:thymidine), EC 2.7.1.21
   ATP + Thymidine → ADP + DTMP + H+  (cytosol)

Genes: WP_018081162.1, WP_018081582.1, WP_018082226.1, WP_018083956.1, WP_018079826.1, WP_018081071.1, WP_018081222.1, WP_051081105.1, WP_081606853.1, WP_018081735.1, WP_018081540.1, WP_018080636.1, WP_026172792.1, WP_018081602.1, WP_018080033.1, WP_018079810.1, WP_018079928.1, WP_018080092.1, WP_018080171.1, WP_018081014.1, WP_018081080.1, WP_018081264.1, WP_018081890.1, WP_018082886.1, WP_081606783.1, WP_018080156.1, WP_018080591.1, WP_081606824.1, WP_018081701.1, WP_018080046.1, WP_018080510.1, WP_081606902.1, WP_018080789.1, WP_031220416.1, WP_018080163.1, WP_018081687.1, WP_018083519.1, WP_018082924.1, WP_018081891.1, WP_018083166.1, WP_018080668.1, WP_018080540.1, WP_018083875.1, WP_018083084.1, WP_018080226.1